L-valine biosynthesis in Veillonella dispar ATCC 17748

Class: Amino-acid biosynthesis. Proteins placed by automatic annotation (unreviewed entries).

Sub-pathway: L-valine from pyruvate
Step 1 of 4: acetolactate synthase (EC 2.2.1.6). Genes: ilvB (VEIDISOL_00523, C4FNI2), ilvN (VEIDISOL_00524, C4FNI3), ilvB (VEIDISOL_00655, C4FP33), ilvN (VEIDISOL_00657, C4FP34)
  2 pyruvate + H(+) = (2S)-2-acetolactate + CO2 [RHEA:25249]
Step 2 of 4: ketol-acid reductoisomerase (NADP(+)) (EC 1.1.1.86); ketol-acid reductoisomerase [NAD(P)(+)] (EC 1.1.1.383). Genes: ilvC (VEIDISOL_00526, C4FNI5)
  (2R)-2,3-dihydroxy-3-methylbutanoate + NADP(+) = (2S)-2-acetolactate + NADPH + H(+) [RHEA:22068]
  (2R,3R)-2,3-dihydroxy-3-methylpentanoate + NADP(+) = (S)-2-ethyl-2-hydroxy-3-oxobutanoate + NADPH + H(+) [RHEA:13493]
Step 3 of 4: dihydroxy-acid dehydratase (EC 4.2.1.9). Genes: ilvD (VEIDISOL_00521, C4FNI0)
  (2R)-2,3-dihydroxy-3-methylbutanoate = 3-methyl-2-oxobutanoate + H2O [RHEA:24809]
  (2R,3R)-2,3-dihydroxy-3-methylpentanoate = (S)-3-methyl-2-oxopentanoate + H2O [RHEA:27694]
Step 4 of 4: branched-chain-amino-acid transaminase (EC 2.6.1.42). Genes: ilvE (VEIDISOL_01346, C4FPZ8)
  L-leucine + 2-oxoglutarate = 4-methyl-2-oxopentanoate + L-glutamate [RHEA:18321]
  L-isoleucine + 2-oxoglutarate = (S)-3-methyl-2-oxopentanoate + L-glutamate [RHEA:24801]
  L-valine + 2-oxoglutarate = 3-methyl-2-oxobutanoate + L-glutamate [RHEA:24813]
